Organism: Aquabacterium lacunae. Proteins placed by automatic annotation (unreviewed entries).

Sub-pathway: L-cysteine from L-serine
Step 2 of 2: cysteine synthase (EC 2.5.1.47). Genes: cysM (EYS42_02445, A0A4Q9H2I6), cysK (EYS42_09050, A0A4Q9H482)
  O-acetyl-L-serine + hydrogen sulfide = L-cysteine + acetate [RHEA:14829]

Pathway: L-cysteine biosynthesis (amino-acid biosynthesis) in Aquabacterium lacunae.
